MADS
Glycine max, PlantGSEA

MADS Transcription Factor Gene Family

Genes (212):
Glyma01g02530, Glyma01g02880, Glyma01g06020, Glyma01g08130, Glyma01g08150, Glyma01g17880, Glyma01g17890, Glyma01g23120, Glyma01g37470, Glyma01g42110, Glyma02g04710, Glyma02g12130, Glyma02g13390, Glyma02g13400, Glyma02g13420, Glyma02g16160, Glyma02g30990, Glyma02g33040, Glyma02g33850, Glyma02g34160, Glyma02g34250, Glyma02g34460, Glyma02g35050, Glyma02g35080, Glyma02g38090,
Glyma02g38120, Glyma02g45730, Glyma03g02180, Glyma03g02200, Glyma03g02210, Glyma03g13570, Glyma03g19880, Glyma03g26260, Glyma03g36160, Glyma04g02980, Glyma04g04640, Glyma04g10020, Glyma04g31800, Glyma04g31810, Glyma04g42420, Glyma04g43640, Glyma05g00960, Glyma05g03660, Glyma05g07350, Glyma05g07380, Glyma05g25930, Glyma05g27100, Glyma05g27730, Glyma05g28130, Glyma05g28140,
Glyma05g29590, Glyma05g35810, Glyma05g35820, Glyma06g02990, Glyma06g10020, Glyma06g12380, Glyma06g22650, Glyma06g48270, Glyma07g03400, Glyma07g05000, Glyma07g05020, Glyma07g05060, Glyma07g08820, Glyma07g08830, Glyma07g08890, Glyma07g30040, Glyma07g35610, Glyma08g03790, Glyma08g03820, Glyma08g03830, Glyma08g06980, Glyma08g06990, Glyma08g07000, Glyma08g07260, Glyma08g08870,
Glyma08g10080, Glyma08g10110, Glyma08g11110, Glyma08g11120, Glyma08g12730, Glyma08g22700, Glyma08g27670, Glyma08g27680, Glyma08g36380, Glyma08g38400, Glyma08g38880, Glyma08g42300, Glyma09g11550, Glyma09g27450, Glyma09g33450, Glyma09g36590, Glyma09g40230, Glyma09g40250, Glyma09g42060, Glyma10g10290, Glyma10g10300, Glyma10g10610, Glyma10g10640, Glyma10g10690, Glyma10g10770,
Glyma10g10840, Glyma10g10860, Glyma10g10900, Glyma10g10920, Glyma10g10930, Glyma10g11450, Glyma10g12330, Glyma10g28320, Glyma10g38540, Glyma10g38580, Glyma10g40060, Glyma10g40070, Glyma10g40080, Glyma10g40090, Glyma11g03260, Glyma11g07820, Glyma11g16110, Glyma11g17810, Glyma11g17820, Glyma11g17840, Glyma11g17850, Glyma11g19770, Glyma11g21300, Glyma11g26120, Glyma11g26260,
Glyma11g30190, Glyma11g30200, Glyma11g30490, Glyma11g30500, Glyma11g30620, Glyma11g30630, Glyma11g30640, Glyma11g30690, Glyma11g33460, Glyma11g36890, Glyma12g00770, Glyma12g13560, Glyma12g17720, Glyma12g22190, Glyma13g02170, Glyma13g06730, Glyma13g06800, Glyma13g06820, Glyma13g07720, Glyma13g09660, Glyma13g29510, Glyma13g32810, Glyma13g33030, Glyma13g33040, Glyma13g33050,
Glyma13g39020, Glyma14g02290, Glyma14g03100, Glyma14g24590, Glyma14g24720, Glyma14g34090, Glyma14g34160, Glyma14g36220, Glyma14g36240, Glyma15g06300, Glyma15g06320, Glyma15g06470, Glyma15g06490, Glyma15g09500, Glyma15g23350, Glyma15g23610, Glyma16g01540, Glyma16g13070, Glyma16g17450, Glyma16g32540, Glyma17g01770, Glyma17g08860, Glyma17g08890, Glyma17g10940, Glyma17g14190,
Glyma17g33990, Glyma18g00800, Glyma18g04760, Glyma18g05920, Glyma18g05930, Glyma18g05940, Glyma18g05960, Glyma18g05980, Glyma18g05990, Glyma18g06000, Glyma18g06010, Glyma18g06040, Glyma18g12590, Glyma18g20830, Glyma18g33910, Glyma18g36270, Glyma18g45760, Glyma18g45780, Glyma18g50900, Glyma18g50910, Glyma19g04320, Glyma19g04330, Glyma19g06150, Glyma19g06500, Glyma19g06510,
Glyma19g07170, Glyma20g00400, Glyma20g04500, Glyma20g08730, Glyma20g12940, Glyma20g27320, Glyma20g27330, Glyma20g27340, Glyma20g27350, Glyma20g27360, Glyma20g29250, Glyma20g29300
